A KEGG organism pathway
Organism: Fusarium musae (Eukaryotes > Fungi > Ascomycetes > Sordariomycetes)
Genes are placed on KEGG's reference pathway by orthology. The organism may not use every step.

Genes
  J7337_008418: hypothetical protein [K03657; EC 5.6.2.4]
  RBX1 (J7337_005231): RING-box protein 1 [K03868; EC 2.3.2.32]
  J7337_009625: hypothetical protein [K10609]
  J7337_004563: hypothetical protein [K10610]
  J7337_004548: hypothetical protein [K10838]
  J7337_008663: hypothetical protein [K10838]
  J7337_002535: hypothetical protein [K10839]
  J7337_005637: hypothetical protein [K10570]
  J7337_005185: hypothetical protein [K10841]
  J7337_001303: DNA-directed RNA polymerase II subunit RPB1 [K03006; EC 2.7.7.6]
  RPB2 (J7337_005120): DNA-directed RNA polymerase II subunit RPB2 [K03010; EC 2.7.7.6]
  J7337_000434: hypothetical protein [K03011]
  J7337_000768: hypothetical protein [K03012]
  J7337_004424: hypothetical protein [K03013]
  J7337_002349: hypothetical protein [K03014]
  J7337_000673: hypothetical protein [K03015]
  J7337_011741: hypothetical protein [K03016]
  J7337_002165: hypothetical protein [K03017]
  RPB10 (J7337_001329): DNA-directed RNA polymerase II subunit L [K03007]
  J7337_011475: hypothetical protein [K03009]
  J7337_002582: hypothetical protein [K03008]
  J7337_003115: hypothetical protein [K02202; EC 2.7.11.22, 2.7.11.23]
  J7337_003647: hypothetical protein [K10842]
  J7337_010376: hypothetical protein [K06634]
  PTR8_1 (J7337_002463): transcription factor TFIIH complex ERCC-3 subunit [K10843; EC 5.6.2.4]
  PTR8_2 (J7337_007740): transcription factor TFIIH complex ERCC-3 subunit [K10843; EC 5.6.2.4]
  RAD15 (J7337_011762): DNA-dependent ATPase of the nucleotide excision repair factor 4 complex [K10844; EC 5.6.2.3]
  TFB5 (J7337_005715): TFIIH complex subunit tfb5 [K10845]
  J7337_011777: hypothetical protein [K03141]
  J7337_006672: hypothetical protein [K03142]
  J7337_009932: hypothetical protein [K03143]
  J7337_008187: hypothetical protein [K03144]
  J7337_001317: hypothetical protein [K10846]
  J7337_000202: hypothetical protein [K10847]
  J7337_005756: hypothetical protein [K07466]
  J7337_004455: hypothetical protein [K10739]
  J7337_009322: hypothetical protein [K10740]
  J7337_008359: hypothetical protein [K10848; EC 3.1.-.-]
  J7337_003860: hypothetical protein [K10849]
  POL3 (J7337_002959): DNA-directed DNA polymerase delta [K02327; EC 2.7.7.7]
  J7337_002947: hypothetical protein [K02328]
  J7337_011724: hypothetical protein [K03504]
  J7337_006701: hypothetical protein [K03505]
  POL2 (J7337_006732): DNA polymerase epsilon catalytic subunit [K02324; EC 2.7.7.7]
  J7337_005538: hypothetical protein [K02325; EC 2.7.7.7]
  PCN1 (J7337_000832): DNA polymerase delta processivity factor [K04802]
  J7337_001214: hypothetical protein [K10754]
  J7337_000684: hypothetical protein [K10755]
  RFC4 (J7337_002988): replication factor C subunit 4 [K10755]
  J7337_001212: hypothetical protein [K10756]
  J7337_006696: hypothetical protein [K10756]
  J7337_009696: hypothetical protein [K10747; EC 6.5.1.1, 6.5.1.6, 6.5.1.7]

Name of this pathway: Nucleotide excision repair - Fusarium musae
KEGG pathway fmu03420
Class: Genetic Information Processing > Replication and repair

Nucleotide excision repair (NER) is a mechanism to recognize and repair bulky DNA damage caused by compounds, environmental carcinogens, and exposure to UV-light. In humans hereditary defects in the NER pathway are linked to at least three diseases: xeroderma pigmentosum (XP), Cockayne syndrome (CS), and trichothiodystrophy (TTD). The repair of damaged DNA involves at least 30 polypeptides within two different sub-pathways of NER known as transcription-coupled repair (TCR-NER) and global genome repair (GGR-NER). TCR refers to the expedited repair of lesions located in the actively transcribed strand of genes by RNA polymerase II (RNAP II). In GGR-NER the first step of damage recognition involves XPC-hHR23B complex together with XPE complex (in prokaryotes, uvrAB complex). The following steps of GGR-NER and TCR-NER are similar.
